Pyrimidine metabolism - Uncultured Sphingopyxis sp. UC10
KEGG pathway sphu00240
Organism: Uncultured Sphingopyxis sp. UC10 (Prokaryotes > Bacteria > Alphaproteobacteria > Sphingopyxis)
Projected from a reference pathway through KEGG orthologs, so not all of it need apply to this organism.
Class: Metabolism > Nucleotide metabolism

Pyrimidine deoxyribonucleotide biosynthesis, UDP => dTTP (module M00938, complete in this genome):
(1) UDP => dUDP. dUDP + Thioredoxin disulfide + H2O <=> Thioredoxin + UDP (R02018, EC 1.17.4.1). Catalysed by ribonucleoside-diphosphate reductase alpha chain: SPPYR_3080; ribonucleoside-diphosphate reductase beta chain: SPPYR_3081.
(2) dUDP <=> dUTP. ATP + dUDP <=> ADP + dUTP (R02331, EC 2.7.4.6). Catalysed by nucleoside-diphosphate kinase: ndk (SPPYR_1002).
(3) dUTP => dUMP. dUTP + H2O <=> dUMP + Diphosphate (R02100, EC 3.6.1.23). Catalysed by dUTP diphosphatase: dut (SPPYR_3910).
(4) dUMP => dTMP. dUMP + 5,10-Methylenetetrahydrofolate <=> Dihydrofolate + dTMP (R02101, EC 2.1.1.45). Catalysed by thymidylate synthase: thyA (SPPYR_2051).
(5) dTMP => dTDP. ATP + dTMP <=> ADP + dTDP (R02094, EC 2.7.4.9). Catalysed by dTMP kinase: tmk (SPPYR_1925).
(6) dTDP <=> dTTP. ATP + dTDP <=> ADP + dTTP (R02093, EC 2.7.4.6). Catalysed by nucleoside-diphosphate kinase: ndk.

Pyrimidine ribonucleotide biosynthesis, UMP => UDP/UTP,CDP/CTP (module M00052, complete in this genome):
(1) UMP <=> UDP. ATP + UMP <=> ADP + UDP (R00158, EC 2.7.4.22). Catalysed by uridylate kinase: pyrH (SPPYR_0829).
(2) UDP <=> UTP. ATP + UDP <=> ADP + UTP (R00156, EC 2.7.4.6). Catalysed by nucleoside-diphosphate kinase: ndk.
(3) UTP => CTP. ATP + UTP + Ammonia <=> ADP + Orthophosphate + CTP (R00571, EC 6.3.4.2). Catalysed by CTP synthase: pyrG (SPPYR_1833). Alternatively: ATP + UTP + L-Glutamine + H2O <=> ADP + Orthophosphate + CTP + L-Glutamate (R00573, EC 6.3.4.2). Catalysed by CTP synthase: pyrG.
(4) CTP <=> CDP. ATP + CDP <=> ADP + CTP (R00570, EC 2.7.4.6). Catalysed by nucleoside-diphosphate kinase: ndk.

Deoxyribonucleotide biosynthesis, ADP/GDP/CDP/UDP => dATP/dGTP/dCTP/dUTP (module M00053, complete in this genome):
(1) ADP => dADP. dADP + Thioredoxin disulfide + H2O <=> Thioredoxin + ADP (R02017, EC 1.17.4.1). Catalysed by ribonucleoside-diphosphate reductase alpha chain: SPPYR_3080; ribonucleoside-diphosphate reductase beta chain: SPPYR_3081.
(2) dADP => dATP. ATP + dADP <=> ADP + dATP (R01137, EC 2.7.4.6). Catalysed by nucleoside-diphosphate kinase: ndk.
(3) New starting compound: GDP => dGDP. dGDP + Thioredoxin disulfide + H2O <=> GDP + Thioredoxin (R02019, EC 1.17.4.1). Catalysed by ribonucleoside-diphosphate reductase alpha chain: SPPYR_3080; ribonucleoside-diphosphate reductase beta chain: SPPYR_3081.
(4) dGDP => dGTP. ATP + dGDP <=> ADP + dGTP (R01857, EC 2.7.4.6). Catalysed by nucleoside-diphosphate kinase: ndk.
(5) New starting compound: CDP => dCDP. dCDP + Thioredoxin disulfide + H2O <=> Thioredoxin + CDP (R02024, EC 1.17.4.1). Catalysed by ribonucleoside-diphosphate reductase alpha chain: SPPYR_3080; ribonucleoside-diphosphate reductase beta chain: SPPYR_3081.
(6) dCDP <=> dCTP. ATP + dCDP <=> ADP + dCTP (R02326, EC 2.7.4.6). Catalysed by nucleoside-diphosphate kinase: ndk.
(7) New starting compound: UDP => dUDP. Reaction R02018 (SPPYR_3080, SPPYR_3081), as in step 1 of module M00938.
(8) dUDP <=> dUTP. Reaction R02331 (ndk), as in step 2 of module M00938.

De novo pyrimidine biosynthesis, glutamine (+ PRPP) => UMP (module M00051, partly present):
(1) L-Glutamine => Carbamoyl phosphate. 2 ATP + L-Glutamine + HCO3- + H2O <=> 2 ADP + Orthophosphate + L-Glutamate + Carbamoyl phosphate (R00575, EC 6.3.5.5). Catalysed by carbamoyl-phosphate synthase large subunit: carB (SPPYR_3030); carbamoyl-phosphate synthase small subunit: carA (SPPYR_3032).
(2) Carbamoyl phosphate => N-Carbamoyl-L-aspartate. Carbamoyl phosphate + L-Aspartate <=> Orthophosphate + N-Carbamoyl-L-aspartate (R01397, EC 2.1.3.2). Catalysed by aspartate carbamoyltransferase catalytic subunit: pyrB (SPPYR_1132).
(3) N-Carbamoyl-L-aspartate <=> (S)-Dihydroorotate. (S)-Dihydroorotate + H2O <=> N-Carbamoyl-L-aspartate (R01993, EC 3.5.2.3). Catalysed by dihydroorotase: SPPYR_1131, pyrC (SPPYR_2330).
(4) (S)-Dihydroorotate <=> Orotate. (S)-Dihydroorotate + Quinone <=> Orotate + Hydroquinone (R01868, EC 1.3.5.2). Catalysed by dihydroorotate dehydrogenase: pyrD (SPPYR_2560).
(5) Orotate + 5-Phospho-alpha-D-ribose 1-diphosphate <=> Orotidine 5'-phosphate. Orotidine 5'-phosphate + Diphosphate <=> Orotate + 5-Phospho-alpha-D-ribose 1-diphosphate (R01870, EC 2.4.2.10). Catalysed by orotate phosphoribosyltransferase: pyrE (SPPYR_2295).
(6) Orotidine 5'-phosphate => UMP. Orotidine 5'-phosphate <=> UMP + CO2 (R00965, EC 4.1.1.23). Catalysed by orotidine-5'-phosphate decarboxylase: pyrF (SPPYR_1965).

Further reactions:
- 3-Oxopropanoate => 3-Hydroxypropanoate. 3-Hydroxypropanoate + NADP+ <=> 3-Oxopropanoate + NADPH + H+ (R09289, EC 1.1.1.-). Catalysed by 3-hydroxypropanoate dehydrogenase: rutE (SPPYR_0571).
- UMP => Uridine. UMP + H2O <=> Uridine + Orthophosphate (R00963, EC 3.1.3.5). Catalysed by 5'/3'-nucleotidase: surE (SPPYR_2504).
- dUMP => dUDP. ATP + dUMP <=> ADP + dUDP (R02098, EC 2.7.4.9). Catalysed by dTMP kinase: tmk.
- dUMP => Deoxyuridine. dUMP + H2O <=> Deoxyuridine + Orthophosphate (R02102, EC 3.1.3.5). Catalysed by 5'/3'-nucleotidase: surE.
- Deoxyuridine => dUMP. ATP + Deoxyuridine <=> ADP + dUMP (R02099, EC 2.7.1.21). Catalysed by thymidine kinase: tdk (SPPYR_0240).
- dTMP => Thymidine. dTMP + H2O <=> Thymidine + Orthophosphate (R01569, EC 3.1.3.5). Catalysed by 5'/3'-nucleotidase: surE.
- Thymidine => dTMP. ATP + Thymidine <=> ADP + dTMP (R01567, EC 2.7.1.21). Catalysed by thymidine kinase: tdk.
- dTTP => dTMP. dTTP + H2O <=> dTMP + Diphosphate (R11323, EC 3.6.1.9, 3.6.1.-). Catalysed by nucleoside triphosphate diphosphatase: mazG (SPPYR_1936); nucleoside triphosphate pyrophosphatase: SPPYR_0880, SPPYR_3638.
- UTP => UMP. UTP + H2O <=> UMP + Diphosphate (R00662, EC 3.6.1.9, 3.6.1.-). Catalysed by nucleoside triphosphate diphosphatase: mazG; nucleoside triphosphate pyrophosphatase: SPPYR_0880, SPPYR_3638.
- CTP => CMP. CTP + H2O <=> CMP + Diphosphate (R00515, EC 3.6.1.9, 3.6.1.-). Catalysed by nucleoside triphosphate diphosphatase: mazG; nucleoside triphosphate pyrophosphatase: SPPYR_0880, SPPYR_3638.
- CMP => Cytidine. CMP + H2O <=> Cytidine + Orthophosphate (R00511, EC 3.1.3.5). Catalysed by 5'/3'-nucleotidase: surE.
- CMP <=> CDP. ATP + CMP <=> ADP + CDP (R00512, EC 2.7.4.25). Catalysed by CMP/dCMP kinase: cmk (SPPYR_1344).
- dCMP => Deoxycytidine. dCMP + H2O <=> Deoxycytidine + Orthophosphate (R01664, EC 3.1.3.5). Catalysed by 5'/3'-nucleotidase: surE.
- dCMP <=> dCDP. ATP + dCMP <=> ADP + dCDP (R01665, EC 2.7.4.25). Catalysed by CMP/dCMP kinase: cmk.
- 2'-Deoxy-5-hydroxymethylcytidine-5'-diphosphate => 2'-Deoxy-5-hydroxymethylcytidine-5'-triphosphate. 2'-Deoxy-5-hydroxymethylcytidine-5'-diphosphate + ATP <=> 2'-Deoxy-5-hydroxymethylcytidine-5'-triphosphate + ADP (R00139, EC 2.7.4.6). Catalysed by nucleoside-diphosphate kinase: ndk.
- Deoxycytidine => Deoxyuridine. Deoxycytidine + H2O <=> Deoxyuridine + Ammonia (R02485, EC 3.5.4.5). Catalysed by cytidine deaminase: cdd (SPPYR_1369).
- dCTP => dUTP. dCTP + H2O <=> dUTP + Ammonia (R02325, EC 3.5.4.13). Catalysed by dCTP deaminase: dcd (SPPYR_1368).
- Cytidine => Uridine. Cytidine + H2O <=> Uridine + Ammonia (R01878, EC 3.5.4.5). Catalysed by cytidine deaminase: cdd.
- 3'-UMP => Uridine. 3'-UMP + H2O <=> Uridine + Orthophosphate (R01877, EC 3.1.3.6). Catalysed by 5'/3'-nucleotidase: surE.
- 3'-CMP => Cytidine. 3'-CMP + H2O <=> Cytidine + Orthophosphate (R02370, EC 3.1.3.6). Catalysed by 5'/3'-nucleotidase: surE.

Modules complete in this genome:
- Pyrimidine ribonucleotide biosynthesis, UMP => UDP/UTP,CDP/CTP (M00052)
- Deoxyribonucleotide biosynthesis, ADP/GDP/CDP/UDP => dATP/dGTP/dCTP/dUTP (M00053)
- Pyrimidine deoxyribonucleotide biosynthesis, UDP => dTTP (M00938)
